Organism: Zoysia japonica ssp. nagirizaki
Source: MapMan bin assignment (PLAZA 5.0)

Component (1):
Zjn_sc00001.1.g03220.1.sm.mkhc

Component (1):
Zjn_sc00047.1.g00180.1.sm.mk

MapMan bin: DNA damage response > homologous recombination repair (HR) > Smc5-Smc6 complex > NSE5-NSE6 subcomplex
Identifier: 14.3.6.3
Parent bin: DNA damage response > homologous recombination repair (HR) > Smc5-Smc6 complex
Child terms with annotated genes: DNA damage response > homologous recombination repair (HR) > Smc5-Smc6 complex > NSE5-NSE6 subcomplex > component NSE5 (1); DNA damage response > homologous recombination repair (HR) > Smc5-Smc6 complex > NSE5-NSE6 subcomplex > component NSE6/SNI1 (1)
